# Phenylalanine metabolism - Archaeoglobus veneficus
KEGG pathway ave00360
Organism: Archaeoglobus veneficus (Prokaryotes > Archaea > Methanobacteriota > Archaeoglobus)
Projected from a reference pathway through KEGG orthologs, so not all of it need apply to this organism.
Class: Metabolism > Amino acid metabolism

[Reactions]
Phenylacetic acid => Phenylacetyl-CoA. ATP + Phenylacetic acid + CoA <=> AMP + Diphosphate + Phenylacetyl-CoA (R02539, EC 6.2.1.30). Catalysed by phenylacetate-CoA ligase: Arcve_1278, Arcve_1491.
Phenylacetyl-CoA => Phenylacetic acid. Phenylacetyl-CoA + H2O <=> Phenylacetic acid + CoA (R09840, EC 3.1.2.-). Catalysed by acyl-CoA thioesterase: Arcve_1829.
Phenylpyruvate <=> L-Phenylalanine. L-Phenylalanine + 2-Oxoglutarate <=> Phenylpyruvate + L-Glutamate (R00694, EC 2.6.1.1, 2.6.1.9). Catalysed by aspartate aminotransferase: Arcve_1070; histidinol-phosphate aminotransferase: Arcve_0280, Arcve_2086.
